One subsystem of AGORA2 Bifidobacterium animalis ERR2221337, a genome-scale metabolic model of Bifidobacterium animalis ERR2221337, version 2.01: 10 reactions and 10 genes.

1. NAD Kinase, EC 2.7.1.23
   ATP + Nicotinamide adenine dinucleotide => ADP + proton + Nicotinamide adenine dinucleotide phosphate  (cytosol)
   Genes: ERR2221337.contigs.RAST.CDS.1432

2. NAD kinase (dTTP), EC 2.7.1.23
   dTTP + Nicotinamide adenine dinucleotide => dTDP + proton + Nicotinamide adenine dinucleotide phosphate  (cytosol)
   Genes: ERR2221337.contigs.RAST.CDS.1432

3. NAD(P) transhydrogenase (B-specific), EC 1.6.1.1
   Nicotinamide adenine dinucleotide + Nicotinamide adenine dinucleotide phosphate - reduced <=> Nicotinamide adenine dinucleotide - reduced + Nicotinamide adenine dinucleotide phosphate  (cytosol)
   Genes: (ERR2221337.contigs.RAST.CDS.1274 or ERR2221337.contigs.RAST.CDS.1273) or ERR2221337.contigs.RAST.CDS.1275

4. NAD(P) transhydrogenase, EC 1.6.1.1
   2 proton [extracellular space] + Nicotinamide adenine dinucleotide - reduced [cytosol] + Nicotinamide adenine dinucleotide phosphate [cytosol] => 2 proton [cytosol] + Nicotinamide adenine dinucleotide [cytosol] + Nicotinamide adenine dinucleotide phosphate - reduced [cytosol]
   Genes: (ERR2221337.contigs.RAST.CDS.1273 or ERR2221337.contigs.RAST.CDS.1274) and ERR2221337.contigs.RAST.CDS.1275

5. NAD synthase (nh3), EC 6.3.1.5, 6.3.5.1
   ATP + Deamino-NAD+ + Ammonium => AMP + proton + Nicotinamide adenine dinucleotide + Diphosphate  (cytosol)
   Genes: ERR2221337.contigs.RAST.CDS.1091 or ERR2221337.contigs.RAST.CDS.2 or ERR2221337.contigs.RAST.CDS.3

6. NAD Synthase (Glutamine-Hydrolysing), EC 6.3.5.1
   ATP + Deamino-NAD+ + L-glutamine + Water => AMP + L-glutamate + proton + Nicotinamide adenine dinucleotide + Diphosphate  (cytosol)
   Genes: ERR2221337.contigs.RAST.CDS.3 or ERR2221337.contigs.RAST.CDS.1091 or ERR2221337.contigs.RAST.CDS.2

7. NAPRTase, EC 2.4.2.11
   proton + Nicotinate + 5-Phospho-alpha-D-ribose 1-diphosphate => Nicotinate D-ribonucleotide + Diphosphate  (cytosol)
   Genes: ERR2221337.contigs.RAST.CDS.819

8. Nicotinate-Nucleotide Adenylyltransferase, EC 2.7.7.1, 2.7.7.18
   ATP + proton + Nicotinate D-ribonucleotide => Deamino-NAD+ + Diphosphate  (cytosol)
   Genes: ERR2221337.contigs.RAST.CDS.1426

9. Nicotinate-nucleotide dimethylbenzimidazole phosphoribosyltransferase, EC 2.4.2.21
   5,6-Dimethylbenzimidazole + Nicotinate D-ribonucleotide => N1-(5-Phospho-alpha-D-ribosyl)-5,6-dimethylbenzimidazole + proton + Nicotinate  (cytosol)

10. Nicotinate D-Ribonucleotide Phosphohydrolase, EC 3.1.3.-, 3.1.3.5
   Water + Nicotinate D-ribonucleotide => Nicotinate D-ribonucleoside + hydrogenphosphate  (cytosol)
   Genes: ERR2221337.contigs.RAST.CDS.1002

Subsystem: NAD metabolism